Organism: Cryobacterium cryoconiti. Proteins placed by automatic annotation (unreviewed entries).

Other members. Genes: rfbD (E3T49_10330, A0A4Y8JUC9)

Pathway: dTDP-L-rhamnose biosynthesis (carbohydrate biosynthesis) in Cryobacterium cryoconiti.
